One subsystem of Aspergillus_sclerotiicarbonarius_cbs_121057_gca_003184635.Aspscle1-O--99.81223132091849 (zoey-rw/soil_microbe_GEMs), a genome-scale metabolic model of Aspergillus sclerotiicarbonarius CBS 121057: 5 reactions and 2 genes.
The model file names no subsystems; reactions are grouped by the subsystem or pathway that their identifiers have in BiGG, VMH, KEGG or MetaCyc, so a group may be only a fragment of its pathway.

1. hydrogen-peroxide:hydrogen-peroxide oxidoreductase (1.11.1.6|1.11.1.21)
   2 hydrogen peroxide → 2 water + dioxygen  (cytosol)
   Genes: PYI00496

2. hydrogen-peroxide:hydrogen-peroxide oxidoreductase (1.11.1.6|1.11.1.21)
   2 hydrogen peroxide → 2 water + dioxygen  (mitochondrion)
   Genes: PYI00496

3. hydrogen-peroxide:hydrogen-peroxide oxidoreductase (1.11.1.6|1.11.1.21)
   2 hydrogen peroxide → 2 water + dioxygen  (peroxisome)
   Genes: PYI00496

4. glycine cleavage system (1.4.4.2|1.8.1.4|2.1.2.10)
   glycine zwitterion + NAD(1-) + (6S)-5,6,7,8-tetrahydrofolate ⇌ carbon dioxide + (6R)-5,10-methylenetetrahydrofolate(2-) + NADH(2-) + ammonium  (cytosol)
   Genes: PYI08114

5. Oxalate carboxy-lyase (4.1.1.2)
   oxalate(2-) + H+ → carbon dioxide + formate  (cytosol)

Genes: PYI00496, PYI08114

Subsystem: Glyoxylate and dicarboxylate metabolism